# RNA processing > RNA 3'-end polyadenylation > Cleavage and Polyadenylation Specificity Factor (CPSF) complex > MPE1  component

Organism: Arabidopsis thaliana
Source: MapMan bin assignment (Mercator4 X4, Ensembl Plants 39)

Genes assigned to this bin (2):
- AT5G47430 (DWNN domain, a CCHC-type zinc finger)
- AT4G17410 (DWNN domain, a CCHC-type zinc finger)

Identifier: 16.2.3.8
Parent bin: RNA processing > RNA 3'-end polyadenylation > Cleavage and Polyadenylation Specificity Factor (CPSF) complex
